Organism: Oryza brachyantha
Source: MapMan bin assignment (PLAZA 5.0)

Genes assigned to this bin (1):
- OB05G35440

MapMan bin: Protein biosynthesis > translation initiation > eIF2A-eIF5B initiator tRNA carrier complex > Met-tRNA positioning component eIF5B
Identifier: 17.4.3.2
Parent bin: Protein biosynthesis > translation initiation > eIF2A-eIF5B initiator tRNA carrier complex
